Organism: Chromobacterium sinusclupearum. Proteins placed by automatic annotation (unreviewed entries).

Other members. Genes: acpP (C2134_08665, A0A2K4MQ05)

Pathway: KDO(2)-lipid A biosynthesis (glycolipid biosynthesis) in Chromobacterium sinusclupearum.
